Organism: Methylobacterium gossipiicola. Proteins placed by automatic annotation (unreviewed entries).

Sub-pathway: S-adenosyl-L-methionine from L-methionine
Step 1 of 1: methionine adenosyltransferase (EC 2.5.1.6). Genes: metK (SAMN05192565_102151, A0A1I2R8N5)
  L-methionine + ATP + H2O = S-adenosyl-L-methionine + phosphate + diphosphate [RHEA:21080]

Pathway: S-adenosyl-L-methionine biosynthesis (amino-acid biosynthesis) in Methylobacterium gossipiicola.
